Protein lipoylation via endogenous pathway in Sphingorhabdus pulchriflava

Class: Protein modification. Proteins placed by automatic annotation (unreviewed entries).

Sub-pathway: protein N(6)-(lipoyl)lysine from octanoyl-[acyl-carrier-protein]
Step 1 of 2: lipoyl(octanoyl) transferase (EC 2.3.1.181). Genes: lipB (DXH95_01775, A0A371BF48)
  octanoyl-[ACP] + L-lysyl-[protein] = N(6)-octanoyl-L-lysyl-[protein] + holo-[ACP] + H(+) [RHEA:17665]
Step 2 of 2: lipoyl synthase (EC 2.8.1.8). Genes: lipA (DXH95_05405, A0A371BGX1)
  [[Fe-S] cluster scaffold protein carrying a second [4Fe-4S](2+) cluster] + N(6)-octanoyl-L-lysyl-[protein] + 2 oxidized [2Fe-2S]-[ferredoxin] + 2 S-adenosyl-L-methionine + 4 H(+) = [[Fe-S] cluster scaffold protein] + N(6)-[(R)-dihydrolipoyl]-L-lysyl-[protein] + 4 Fe(3+) + 2 hydrogen sulfide + 2 5'-deoxyadenosine + 2 L-methionine + 2 reduced [2Fe-2S]-[ferredoxin] [RHEA:16585]
